Coenzyme A biosynthesis in Candidatus Chryseopegocella kryptomonas

Class: Cofactor biosynthesis. Proteins placed by automatic annotation (unreviewed entries).

Sub-pathway: CoA from (R)-pantothenate
Step 1 of 5: pantothenate kinase (EC 2.7.1.33). Genes: JGI23_01932 (A0A0P1P356)
  (R)-pantothenate + ATP = (R)-4'-phosphopantothenate + ADP + H(+) [RHEA:16373]
Step 5 of 5: dephospho-CoA kinase (EC 2.7.1.24). Genes: coaE (JGI23_01125, A0A0P1N0C8)
  3'-dephospho-CoA + ATP = ADP + CoA + H(+) [RHEA:18245]
